Fatty acid beta-oxidation in Micromonospora zingiberis

Class: Lipid metabolism. Proteins placed by automatic annotation (unreviewed entries).

Member: 3-hydroxyacyl-CoA dehydrogenase (EC 1.1.1.35). Genes: E0H26_26485 (A0A4R0G4B6)
  a (3S)-3-hydroxyacyl-CoA + NAD(+) = a 3-oxoacyl-CoA + NADH + H(+) [RHEA:22432]
